Organism: Microbacteriaceae bacterium SG E 30 P1, genome GCA_020535405.1 (Actinomycetota); 1 of 15 orthologous groups of one pathway present.

- NuoL, Membrane H+-translocase/NADH:ubiquinone oxidoreductase subunit 5 (chain L)/Multisubunit Na+/H+ antiporter, MnhA subunit (COG1009; EC 7.1.1.2): LH407_11145 (UDF12706.1, 955 aa)
  a ubiquinone + NADH + 5 H(+)(in) = a ubiquinol + NAD(+) + 4 H(+)(out)
Not found in this genome: NuoB (COG0377), NuoD (COG0649), NuoK (COG0713), NuoA (COG0838), NuoJ (COG0839), NuoC (COG0852), NuoH (COG1005), NuoN (COG1007), NuoM (COG1008), NuoG (COG1034), NuoI (COG1143), NuoF (COG1894), NuoE (COG1905), NDUFA12 (COG3761)

Pathway or system: NADH dehydrogenase.
